A KEGG organism pathway
Organism: Nostocales cyanobacterium HT-58-2 (Prokaryotes > Bacteria > Cyanobacteriota > unclassified Nostocales)
Projected from a reference pathway through KEGG orthologs, so not all of it need apply to this organism.

Reaction sequence 1 (genes listed for only part of it):
(1) Palmitoyl-CoA => trans-Hexadec-2-enoyl-CoA. Palmitoyl-CoA + FAD <=> trans-Hexadec-2-enoyl-CoA + FADH2 (R01279, EC 1.3.99.-). Catalysed by acyl-CoA dehydrogenase: BZZ01_16295.
(2) trans-Hexadec-2-enoyl-CoA <=> (S)-3-Hydroxyhexadecanoyl-CoA. Reaction R04738. No gene is listed for this step.
(3) (S)-3-Hydroxyhexadecanoyl-CoA <=> 3-Oxopalmitoyl-CoA. (S)-3-Hydroxyhexadecanoyl-CoA + NAD+ <=> 3-Oxopalmitoyl-CoA + NADH + H+ (R04737, EC 1.1.1.35). Catalysed by 3-hydroxyacyl-CoA dehydrogenase: BZZ01_16285.
(4) 3-Oxopalmitoyl-CoA <=> Tetradecanoyl-CoA + Acetyl-CoA. Tetradecanoyl-CoA + Acetyl-CoA <=> CoA + 3-Oxopalmitoyl-CoA (R03991, EC 2.3.1.16). Catalysed by acetyl-CoA acyltransferase: BZZ01_16290.
(5) Tetradecanoyl-CoA => trans-Tetradec-2-enoyl-CoA. Tetradecanoyl-CoA + FAD <=> trans-Tetradec-2-enoyl-CoA + FADH2 (R03990, EC 1.3.99.-). Catalysed by acyl-CoA dehydrogenase: BZZ01_16295.
(6) trans-Tetradec-2-enoyl-CoA <=> (S)-3-Hydroxytetradecanoyl-CoA. Reaction R04740. No gene is listed for this step.
(7) (S)-3-Hydroxytetradecanoyl-CoA <=> 3-Oxotetradecanoyl-CoA. (S)-3-Hydroxytetradecanoyl-CoA + NAD+ <=> 3-Oxotetradecanoyl-CoA + NADH (R04739, EC 1.1.1.35). Catalysed by 3-hydroxyacyl-CoA dehydrogenase: BZZ01_16285.
(8) 3-Oxotetradecanoyl-CoA <=> Lauroyl-CoA + Acetyl-CoA. Lauroyl-CoA + Acetyl-CoA <=> CoA + 3-Oxotetradecanoyl-CoA (R03858, EC 2.3.1.16). Catalysed by acetyl-CoA acyltransferase: BZZ01_16290.
(9) Lauroyl-CoA => 2-trans-Dodecenoyl-CoA. Lauroyl-CoA + FAD <=> 2-trans-Dodecenoyl-CoA + FADH2 (R03857, EC 1.3.99.-). Catalysed by acyl-CoA dehydrogenase: BZZ01_16295.
(10) 2-trans-Dodecenoyl-CoA <=> (S)-3-Hydroxydodecanoyl-CoA. Reaction R04170. No gene is listed for this step.
(11) (S)-3-Hydroxydodecanoyl-CoA <=> 3-Oxododecanoyl-CoA. (S)-3-Hydroxydodecanoyl-CoA + NAD+ <=> 3-Oxododecanoyl-CoA + NADH + H+ (R04741, EC 1.1.1.35). Catalysed by 3-hydroxyacyl-CoA dehydrogenase: BZZ01_16285.
(12) 3-Oxododecanoyl-CoA <=> Decanoyl-CoA + Acetyl-CoA. Decanoyl-CoA + Acetyl-CoA <=> CoA + 3-Oxododecanoyl-CoA (R04742, EC 2.3.1.16). Catalysed by acetyl-CoA acyltransferase: BZZ01_16290.
(13) Decanoyl-CoA => trans-Dec-2-enoyl-CoA. Decanoyl-CoA + FAD <=> trans-Dec-2-enoyl-CoA + FADH2 (R04754, EC 1.3.99.-). Catalysed by acyl-CoA dehydrogenase: BZZ01_16295.
(14) trans-Dec-2-enoyl-CoA <=> (S)-Hydroxydecanoyl-CoA. Reaction R04744. No gene is listed for this step.
(15) (S)-Hydroxydecanoyl-CoA <=> 3-Oxodecanoyl-CoA. (S)-Hydroxydecanoyl-CoA + NAD+ <=> 3-Oxodecanoyl-CoA + NADH + H+ (R04743, EC 1.1.1.35). Catalysed by 3-hydroxyacyl-CoA dehydrogenase: BZZ01_16285.
(16) 3-Oxodecanoyl-CoA <=> Octanoyl-CoA + Acetyl-CoA. Octanoyl-CoA + Acetyl-CoA <=> CoA + 3-Oxodecanoyl-CoA (R03778, EC 2.3.1.16). Catalysed by acetyl-CoA acyltransferase: BZZ01_16290.
(17) Octanoyl-CoA => trans-Oct-2-enoyl-CoA. Octanoyl-CoA + FAD <=> trans-Oct-2-enoyl-CoA + FADH2 (R03777, EC 1.3.99.-). Catalysed by acyl-CoA dehydrogenase: BZZ01_16295.
(18) trans-Oct-2-enoyl-CoA <=> (S)-3-Hydroxyoctanoyl-CoA. Reaction R04746. No gene is listed for this step.
(19) (S)-3-Hydroxyoctanoyl-CoA <=> 3-Oxooctanoyl-CoA. (S)-3-Hydroxyoctanoyl-CoA + NAD+ <=> 3-Oxooctanoyl-CoA + NADH + H+ (R04745, EC 1.1.1.35). Catalysed by 3-hydroxyacyl-CoA dehydrogenase: BZZ01_16285.
(20) 3-Oxooctanoyl-CoA <=> Hexanoyl-CoA + Acetyl-CoA. Hexanoyl-CoA + Acetyl-CoA <=> CoA + 3-Oxooctanoyl-CoA (R04747, EC 2.3.1.16). Catalysed by acetyl-CoA acyltransferase: BZZ01_16290.
(21) Hexanoyl-CoA => trans-Hex-2-enoyl-CoA. Hexanoyl-CoA + FAD <=> trans-Hex-2-enoyl-CoA + FADH2 (R04751, EC 1.3.99.-). Catalysed by acyl-CoA dehydrogenase: BZZ01_16295.
(22) trans-Hex-2-enoyl-CoA <=> (S)-Hydroxyhexanoyl-CoA. Reaction R04749. No gene is listed for this step.
(23) (S)-Hydroxyhexanoyl-CoA <=> 3-Oxohexanoyl-CoA. (S)-Hydroxyhexanoyl-CoA + NAD+ <=> 3-Oxohexanoyl-CoA + NADH + H+ (R04748, EC 1.1.1.35). Catalysed by 3-hydroxyacyl-CoA dehydrogenase: BZZ01_16285.
(24) 3-Oxohexanoyl-CoA <=> Butanoyl-CoA + Acetyl-CoA. Acetyl-CoA + Butanoyl-CoA <=> CoA + 3-Oxohexanoyl-CoA (R01177, EC 2.3.1.16, 2.3.1.9). Catalysed by acetyl-CoA C-acetyltransferase: BZZ01_22685, BZZ01_22740; acetyl-CoA acyltransferase: BZZ01_16290.
(25) Butanoyl-CoA => Crotonoyl-CoA. Butanoyl-CoA + FAD <=> FADH2 + Crotonoyl-CoA (R01175, EC 1.3.99.-). Catalysed by acyl-CoA dehydrogenase: BZZ01_16295.
(26) Crotonoyl-CoA <=> (S)-3-Hydroxybutanoyl-CoA. Reaction R03026. No gene is listed for this step.
(27) (S)-3-Hydroxybutanoyl-CoA <=> Acetoacetyl-CoA. (S)-3-Hydroxybutanoyl-CoA + NAD+ <=> Acetoacetyl-CoA + NADH + H+ (R01975, EC 1.1.1.35). Catalysed by 3-hydroxyacyl-CoA dehydrogenase: BZZ01_16285.
(28) Acetoacetyl-CoA <=> Acetyl-CoA. 2 Acetyl-CoA <=> CoA + Acetoacetyl-CoA (R00238, EC 2.3.1.16, 2.3.1.9). Catalysed by acetyl-CoA C-acetyltransferase: BZZ01_22685, BZZ01_22740; acetyl-CoA acyltransferase: BZZ01_16290.

Further reactions:
Hexadecanoic acid <=> Palmitoyl-CoA. ATP + Hexadecanoic acid + CoA <=> AMP + Palmitoyl-CoA + Diphosphate (R01280, EC 6.2.1.3). Catalysed by long-chain-fatty-acid---CoA ligase: BZZ01_16280, BZZ01_30285.
Primary alcohol <=> Aldehyde. Primary alcohol + NAD+ <=> Aldehyde + NADH + H+ (R00623, EC 1.1.1.1). Catalysed by S-(hydroxymethyl)glutathione dehydrogenase / alcohol dehydrogenase: BZZ01_01520; alcohol dehydrogenase, propanol-preferring: BZZ01_17010.
Aldehyde <=> Fatty acid. Aldehyde + NAD+ + H2O <=> Fatty acid + NADH + H+ (R00631, EC 1.2.1.3). Catalysed by aldehyde dehydrogenase (NAD+): BZZ01_17925.

Name of this pathway: Fatty acid degradation - Nostocales cyanobacterium HT-58-2
KEGG pathway ncn00071
Class: Metabolism > Lipid metabolism

Modules complete in this genome:
beta-Oxidation, acyl-CoA synthesis (M00086)
